ADP-L-glycero-beta-D-manno-heptose biosynthesis in Neiella marina

Class: Nucleotide-sugar biosynthesis. Proteins placed by automatic annotation (unreviewed entries).

Sub-pathway: ADP-L-glycero-beta-D-manno-heptose from D-glycero-beta-D-manno-heptose 7-phosphate
Step 1 of 4: D-glycero-beta-D-manno-heptose-7-phosphate kinase (EC 2.7.1.167); D-glycero-beta-D-manno-heptose 1-phosphate adenylyltransferase (EC 2.7.7.70). Genes: hldE (GCM10011369_24630, A0A8J2XMZ0)
  D-glycero-beta-D-manno-heptose 7-phosphate + ATP = D-glycero-beta-D-manno-heptose 1,7-bisphosphate + ADP + H(+) [RHEA:27473]
  D-glycero-beta-D-manno-heptose 1-phosphate + ATP + H(+) = ADP-D-glycero-beta-D-manno-heptose + diphosphate [RHEA:27465]
